One subsystem of EMBL GEMs Methylocapsa palsarum NE2, a genome-scale metabolic model of Methylocapsa palsarum NE2: 3 reactions and 5 genes.
The model file names no subsystems; reactions are grouped by the subsystem or pathway that their identifiers have in BiGG, VMH, KEGG or MetaCyc, so a group may be only a fragment of its pathway.

- ATP + Bicarbonate + Pyruvate → ADP + H+ + Oxaloacetate + Phosphate in the cytosol. Pyruvate carboxylase (EC 6.4.1.1), encoded by WP_091681676.1.
- NAD+ + Dihydrolipoamide → H+ + NADH + Lipoamide in the cytosol. Pyruvate dehydrogenase (dihydrolipoamide dehydrogenase) reversible (EC 1.8.1.4), encoded by WP_091676702.1 or WP_091680543.1 or WP_091682373.1.
- 2-Oxoglutarate + H+ + Lipoamide ⇌ CO2 + S Succinyldihydrolipoamide in the cytosol. Oxoglutarate dehydrogenase (lipoamide) (EC 1.2.4.2), encoded by WP_091682569.1.

Subsystem: TCA cycle